1-deoxy-D-xylulose 5-phosphate biosynthesis in Streptomyces pactum

Class: Metabolic intermediate biosynthesis. Proteins placed by automatic annotation (unreviewed entries).

Sub-pathway: 1-deoxy-D-xylulose 5-phosphate from D-glyceraldehyde 3-phosphate and pyruvate
Step 1 of 1: 1-deoxy-D-xylulose-5-phosphate synthase (EC 2.2.1.7). Genes: dxs (B1H29_05410, A0A1S6J3V6), dxs (B1H29_08650, A0A1S6J5G2)
  D-glyceraldehyde 3-phosphate + pyruvate + H(+) = 1-deoxy-D-xylulose 5-phosphate + CO2 [RHEA:12605]
